L-histidine biosynthesis in Desulforamulus reducens MI-1

Class: Amino-acid biosynthesis. Proteins placed by automatic annotation (unreviewed entries).

Sub-pathway: L-histidine from 5-phospho-alpha-D-ribose 1-diphosphate
Step 1 of 9: ATP phosphoribosyltransferase (EC 2.4.2.17). Genes: hisG (Dred_2356, A4J713)
  1-(5-phospho-beta-D-ribosyl)-ATP + diphosphate = 5-phospho-alpha-D-ribose 1-diphosphate + ATP [RHEA:18473]
Step 3 of 9: phosphoribosyl-AMP cyclohydrolase (EC 3.5.4.19); phosphoribosyl-ATP diphosphatase (EC 3.6.1.31). Genes: hisI (Dred_2349, A4J706)
  1-(5-phospho-beta-D-ribosyl)-5'-AMP + H2O = 1-(5-phospho-beta-D-ribosyl)-5-[(5-phospho-beta-D-ribosylamino)methylideneamino]imidazole-4-carboxamide [RHEA:20049]
  1-(5-phospho-beta-D-ribosyl)-ATP + H2O = 1-(5-phospho-beta-D-ribosyl)-5'-AMP + diphosphate + H(+) [RHEA:22828]
Step 5 of 9: imidazole glycerol-phosphate synthase (EC 4.3.2.10); glutaminase (EC 3.5.1.2). Genes: hisH (Dred_2352, A4J709)
  5-[(5-phospho-1-deoxy-D-ribulos-1-ylimino)methylamino]-1-(5-phospho-beta-D-ribosyl)imidazole-4-carboxamide + L-glutamine = D-erythro-1-(imidazol-4-yl)glycerol 3-phosphate + 5-amino-1-(5-phospho-beta-D-ribosyl)imidazole-4-carboxamide + L-glutamate + H(+) [RHEA:24793]
  L-glutamine + H2O = L-glutamate + NH4(+) [RHEA:15889]
Step 7 of 9: histidinol-phosphate transaminase (EC 2.6.1.9). Genes: hisC (Dred_2354, A4J711)
  L-histidinol phosphate + 2-oxoglutarate = 3-(imidazol-4-yl)-2-oxopropyl phosphate + L-glutamate [RHEA:23744]
Step 8 of 9: histidinol-phosphatase (EC 3.1.3.15). Genes: Dred_0665 (A4J2A1), Dred_2577 (A4J7N4)
  L-histidinol phosphate + H2O = L-histidinol + phosphate [RHEA:14465]
Step 9 of 9: histidinol dehydrogenase (EC 1.1.1.23). Genes: hisD (Dred_2355, A4J712)
  L-histidinol + 2 NAD(+) + H2O = L-histidine + 2 NADH + 3 H(+) [RHEA:20641]
